Retinol metabolism in Oceanites oceanicus

Class: Cofactor metabolism. Proteins placed by automatic annotation (unreviewed entries).

Member: NADP-retinol dehydrogenase (EC 1.1.1.300). Genes: Rdh10 (OCEOCE_R14466, A0A7K8U027)
  all-trans-retinol + NADP(+) = all-trans-retinal + NADPH + H(+) [RHEA:25033]
